Organism: Rhodococcus koreensis. Proteins placed by automatic annotation (unreviewed entries).

Sub-pathway: 7,8-dihydroneopterin triphosphate from GTP
Step 1 of 1: GTP cyclohydrolase I (EC 3.5.4.16). Genes: folE (SAMN04490239_1473, A0A1H4LVQ7), folE (SAMN04490239_4720, A0A1H4TW26)
  GTP + H2O = 7,8-dihydroneopterin 3'-triphosphate + formate + H(+) [RHEA:17473]

Pathway: 7,8-dihydroneopterin triphosphate biosynthesis (cofactor biosynthesis) in Rhodococcus koreensis.
